MapMan bin: Nucleotide metabolism > deoxynucleotides
Species: Triticum dicoccoides
Database: MapMan bin assignment (PLAZA 5.0)
Identifier: 6.3
Parent bin: Nucleotide metabolism
Child terms with annotated genes: Nucleotide metabolism > deoxynucleotides > biosynthesis (7); Nucleotide metabolism > deoxynucleotides > salvage pathway (15); Nucleotide metabolism > deoxynucleotides > catabolism (6)

Nucleotide metabolism > deoxynucleotides > biosynthesis (7):
LOC119318408, LOC119323951, LOC119328482, LOC119336372, LOC119336449, LOC119356870, LOC119366109

Nucleotide metabolism > deoxynucleotides > salvage pathway (15):
- LOC119300254 (nucleoside diphosphate kinase-like)
- LOC119307855 (nucleoside diphosphate kinase 2, chloroplastic-like)
- LOC119353627 (thymidylate kinase-like)
- LOC119362793 (thymidylate kinase-like)
- TRIDC1AG032790
- TRIDC1AG040110
- TRIDC1AG055320
- TRIDC1AG065170
- TRIDC1BG045570
- TRIDC1BG063420
- TRIDC1BG074420
- TRIDC3AG055020
- TRIDC3BG061620
- TRIDC4AG034000
- TRIDC4BG015850

Nucleotide metabolism > deoxynucleotides > catabolism (6):
TRIDC3BG000840, LOC119277097, LOC119269108, TRIDC1AG058070, TRIDC3AG002800, TRIDC1BG052930
